Tyrosine-protein kinase SYK with Phosphate (Tyrosine-protein kinase SYK, Syk, UniProt Q64725)

Organism: Rattus norvegicus
Cofactors: Phosphate
EC: 2.7.10.2

Function:
Non-receptor tyrosine kinase which mediates signal transduction downstream of a variety of transmembrane receptors including classical immunoreceptors like the B-cell receptor (BCR). Regulates several biological processes including innate and adaptive immunity, cell adhesion, osteoclast maturation, platelet activation and vascular development. Assembles into signaling complexes with activated receptors at the plasma membrane via interaction between its SH2 domains and the receptor tyrosine-phosphorylated ITAM domains. The association with the receptor can also be indirect and mediated by adapter proteins containing ITAM or partial hemITAM domains. The phosphorylation of the ITAM domains is generally mediated by SRC subfamily kinases upon engagement of the receptor. More rarely signal transduction via SYK could be ITAM-independent. Direct downstream effectors phosphorylated by SYK include VAV1, PLCG1, PI-3-kinase, LCP2 and BLNK. Initially identified as essential in B-cell receptor (BCR) signaling, it is necessary for the maturation of B-cells most probably at the pro-B to pre-B transition. Activated upon BCR engagement, it phosphorylates and activates BLNK an adapter linking the activated BCR to downstream signaling adapters and effectors. It also phosphorylates and activates PLCG1 and the PKC signaling pathway. It also phosphorylates BTK and regulates its activity in B-cell antigen receptor (BCR)-coupled signaling. In addition to its function downstream of BCR plays also a role in T-cell receptor signaling. Plays also a crucial role in the innate immune response to fungal, bacterial and viral pathogens. It is for instance activated by the membrane lectin CLEC7A. Upon stimulation by fungal proteins, CLEC7A together with SYK activates immune cells inducing the production of ROS. Also activates the inflammasome and NF-kappa-B-mediated transcription of chemokines and cytokines in presence of pathogens. Regulates neutrophil degranulation and phagocytosis through activation of the MAPK signaling cascade. Also mediates the activation of dendritic cells by cell necrosis stimuli. Also involved in mast cells activation. Involved in interleukin-3/IL3-mediated signaling pathway in basophils (By similarity). Also functions downstream of receptors mediating cell adhesion. Relays for instance, integrin-mediated neutrophils and macrophages activation and P-selectin receptor/SELPG-mediated recruitment of leukocytes to inflammatory loci. Plays also a role in non-immune processes. It is for instance involved in vascular development where it may regulate blood and lymphatic vascular separation. It is also required for osteoclast development and function. Functions in the activation of platelets by collagen, mediating PLCG2 phosphorylation and activation. May be coupled to the collagen receptor by the ITAM domain-containing FCER1G. Also activated by the membrane lectin CLEC1B that is required for activation of platelets by PDPN/podoplanin. Involved in platelet adhesion being activated by ITGB3 engaged by fibrinogen. Together with CEACAM20, enhances production of the cytokine CXCL8/IL-8 via the NFKB pathway and may thus have a role in the intestinal immune response (By similarity).

Regulation:
Tyrosine-protein kinase Lyn activates (+) Tyrosine-protein kinase SYK with Phosphate
Tyrosine-protein kinase SYK with Phosphate activates (+) B-cell linker protein with Phosphate
Tyrosine-protein kinase SYK with Phosphate activates (+) Proto-oncogene vav with Phosphate
Tyrosine-protein kinase SYK with Phosphate activates (+) SHC-transforming protein 1 with phosphorylation
Tyrosine-protein kinase SYK with Phosphate activates (+) Tyrosine-protein kinase BTK with Phosphate
Tyrosine-protein kinase SYK with Phosphate activates (+) 1-phosphatidylinositol 4,5-bisphosphate phosphodiesterase gamma-1 with phosphate